L-proline degradation into L-glutamate in Sediminibacterium ginsengisoli

Class: Amino-acid degradation. Proteins placed by automatic annotation (unreviewed entries).

Sub-pathway: L-glutamate from L-proline
Step 2 of 2: L-glutamate gamma-semialdehyde dehydrogenase (EC 1.2.1.88). Genes: SAMN04488132_11138 (A0A1T4R902)
  L-glutamate 5-semialdehyde + NAD(+) + H2O = L-glutamate + NADH + 2 H(+) [RHEA:30235]
